A KEGG organism pathway
Organism: Erysipelothrix enhydrae (Prokaryotes > Bacteria > other Bacillota > Erysipelothrix)
Genes are placed on KEGG's reference pathway by orthology. The organism may not use every step.
Only part of this genome's gene assignments is listed here.

[Interactions and regulation (reference wiring, genes placed by orthology)]
- N-Acetyl-D-glucosamine is linked to nagE (relation type not given).
- nagE is linked to N-Acetyl-D-glucosamine 6-phosphate (relation type not given).
- D-Glucose/D-Glucoside is linked to LLS04_04515 [ptsG] (relation type not given).
- LLS04_04515 [ptsG] is linked to D-Glucose 6-phosphate (relation type not given).
- Fructoselysine/Glucoselysine is linked to LLS04_05105 [gfrD] (relation type not given).
- LLS04_05105 [gfrD] is linked to Fructoselysine 6-phosphate/Glucoselysine-6-phosphate (relation type not given).
- N-Acetyl-D-galactosamine is linked to agaF (relation type not given).
- agaF is linked to N-Acetyl-D-galactosamine 6-phosphate (relation type not given).
- D-Galactosamine is linked to agaF (relation type not given).
- agaF is linked to D-Galactosamine 6-phosphate (relation type not given).
- Galactitol is linked to LLS04_04000 [gatB] (relation type not given).
- LLS04_04000 [gatB] is linked to Galactitol 1-phosphate (relation type not given).
- Cellobiose/Chitobiose is linked to LLS04_07300 [celB]/LLS04_07485 [celB]/LLS04_07495 [celB] (relation type not given).
- LLS04_07300 [celB]/LLS04_07485 [celB]/LLS04_07495 [celB] is linked to N,N'-Diacetylchitobiose 6'-phosphate/6-Phospho-beta-D-glucosyl-(1,4)-D-glucose (relation type not given).

[Genes]
- agaF (LLS04_00930): N-acetylgalactosamine PTS system EIIA component [K02744; EC 2.7.1.-]
- agaF (LLS04_04770): N-acetylgalactosamine PTS system EIIA component [K02744; EC 2.7.1.-]
- LLS04_07300: PTS sugar transporter subunit IIC [K02761]
- LLS04_07485: PTS transporter subunit EIIC [K02761]
- LLS04_07495: PTS transporter subunit EIIC [K02761]
- LLS04_04000: PTS sugar transporter subunit IIB [K02774; EC 2.7.1.200]
- nagE (LLS04_01785): N-acetylglucosamine PTS system EIICBA or EIICB component [K02804; EC 2.7.1.193]
- ptsP (LLS04_08425): phosphoenolpyruvate-protein phosphotransferase (PTS system enzyme I) [K08483; EC 2.7.3.9]
- LLS04_05105: PTS system mannose/fructose/sorbose family transporter subunit IID [K19509]
- LLS04_04515: PTS transporter subunit EIIC [K20118; EC 2.7.1.199]

Name of this pathway: Phosphotransferase system (PTS) - Erysipelothrix enhydrae
KEGG pathway eeh02060
Class: Environmental Information Processing > Membrane transport
